# Quorum sensing - Bombilactobacillus bombi
KEGG pathway lbm02024
Organism: Bombilactobacillus bombi (Prokaryotes > Bacteria > Bacilli > Bombilactobacillus)
Derived from the reference map by orthology, which does not show that the pathway is active here.
Only part of this genome's gene assignments is listed here.
Class: Cellular Processes > Cellular community - prokaryotes

Interactions and regulation (reference wiring, genes placed by orthology)
DS830_05565 [luxS] is linked to R-THMF (relation type not given).

Genes
secA (DS830_04715): preprotein translocase subunit SecA [K03070; EC 7.4.2.8]
secE (DS830_00855): preprotein translocase subunit SecE [K03073]
secG (DS830_04440): preprotein translocase subunit SecG [K03075]
secY (DS830_00635): preprotein translocase subunit SecY [K03076]
DS830_02260: signal recognition particle protein [K03106; EC 3.6.5.4]
ftsY (DS830_02250): fused signal recognition particle receptor [K03110]
yajC (DS830_01170): preprotein translocase subunit YajC [K03210]
yidC (DS830_01955): YidC/Oxa1 family membrane protein insertase [K03217]
yidC (DS830_07485): YidC/Oxa1 family membrane protein insertase [K03217]
DS830_05565: S-ribosylhomocysteine lyase [K07173; EC 4.4.1.21]
DS830_03080: hypothetical protein [K07706; EC 2.7.13.3]
DS830_07240: GHKL domain-containing protein [K07706; EC 2.7.13.3]
DS830_07245: GHKL domain-containing protein [K07706; EC 2.7.13.3]
DS830_07265: GHKL domain-containing protein [K07706; EC 2.7.13.3]
DS830_04535: peptide ABC transporter substrate-binding protein [K15580]
DS830_05210: peptide ABC transporter substrate-binding protein [K15580]
DS830_06620: peptide ABC transporter substrate-binding protein [K15580]
DS830_08190: peptide ABC transporter substrate-binding protein [K15580]
DS830_06445: ABC transporter permease [K15582]
DS830_06450: ABC transporter ATP-binding protein [K15583]
DS830_07275: hypothetical protein [K20345]
DS830_03095: sensor histidine kinase [K20487; EC 2.7.13.3]
DS830_08510: sensor histidine kinase [K20487; EC 2.7.13.3]
DS830_08500: hypothetical protein [K20492]
